Translation factors in Methylophilus TWE2

Genome GCF_001183865.1 (Betaproteobacteria); 11 of 21 orthologous groups present.

- TufA, Translation elongation factor EF-Tu, a GTPase (COG0050): ACJ67_RS02530 (WP_026295380.1, 396 aa)
- Pth, Peptidyl-tRNA hydrolase (COG0193; EC 3.1.1.29): ACJ67_RS04260 (WP_049638016.1, 190 aa)
- PrfA, Protein chain release factor RF1 (COG0216): ACJ67_RS14185 (WP_049639625.1, 360 aa)
- Efp, Translation elongation factor P (EF-P)/translation initiation factor 5A (eIF-5A) (COG0231): ACJ67_RS09585 (WP_018986563.1, 186 aa)
- Tsf, Translation elongation factor EF-Ts (COG0264): ACJ67_RS05835 (WP_049638264.1, 291 aa)
- InfC, Translation initiation factor IF-3 (COG0290): ACJ67_RS05120 (WP_197080692.1, 188 aa)
- InfA, Translation initiation factor IF-1 (COG0361): ACJ67_RS02710 (WP_018986258.1, 72 aa), ACJ67_RS04690 (WP_018985872.1, 78 aa), ACJ67_RS05645 (WP_018985695.1, 78 aa)
- FusA, Translation elongation factor EF-G, a GTPase (COG0480): ACJ67_RS02590 (WP_049637762.1, 697 aa)
- InfB, Translation initiation factor IF-2, a GTPase (COG0532): ACJ67_RS13690 (WP_049639543.1, 897 aa)
- PrfB, Protein chain release factor PrfB (COG1186): ACJ67_RS05750 (WP_156171650.1, 367 aa), ACJ67_RS12010 (WP_049639270.1, 133 aa)
- PrfC, Peptide chain release factor RF-3 (COG4108): ACJ67_RS05765 (WP_049638251.1, 524 aa)
Not found in this genome: SUI1 (COG0023), SUI2 (COG1093), GCD2 (COG1184), eRF1 (COG1503), GCD7 (COG1601), TIF6 (COG1976), EFB1 (COG2092), SelB (COG3276), TEF1 (COG5256), GCD11 (COG5257)
